Trehalose biosynthesis in Bradyrhizobium macuxiense

Class: Glycan biosynthesis. Proteins placed by automatic annotation (unreviewed entries).

Member: trehalose-phosphatase (EC 3.1.3.12). Genes: AS156_16580 (A0A120FJE2), FBZ93_110143 (A0A560LD83)
  alpha,alpha-trehalose 6-phosphate + H2O = alpha,alpha-trehalose + phosphate [RHEA:23420]
Other members. Genes: AS156_31630 (A0A125QA31), FBZ93_11724 (A0A560L0G9)
